Oxidative phosphorylation in Kangiella geojedonensis

Class: Energy metabolism. Proteins placed by automatic annotation (unreviewed entries).

Member: cytochrome-c oxidase (EC 7.1.1.9). Genes: TQ33_2078 (A0A0F6TS73)
  4 Fe(II)-[cytochrome c] + O2 + 8 H(+)(in) = 4 Fe(III)-[cytochrome c] + 2 H2O + 4 H(+)(out) [RHEA:11436]
